Sulfur metabolism in Novosphingobium tardaugens NBRC 16725
Subsystem of EMBL GEMs Novosphingobium tardaugens NBRC 16725, a genome-scale metabolic model of Novosphingobium tardaugens NBRC 16725. It holds 3 reactions and 4 genes.
The model file names no subsystems; reactions are grouped by the subsystem or pathway that their identifiers have in BiGG, VMH, KEGG or MetaCyc, so a group may be only a fragment of its pathway.

1. FMNH2 dependent monooxygenase (FDMOtau)
   Reduced FMN + O2 + Taurine → Aminoacetaldehyde + FMN + H+ + H2O + Sulfite  (cytosol)
   Genes: WP_021688789.1

2. Aminoacetaldehyde oxidation (ALDD31)
   Aminoacetaldehyde + H2O + NAD+ → Glycine + 2 H+ + NADH  (cytosol)
   Genes: WP_021691109.1

3. Sulfite reductase (NADPH2) (SULRi), EC 1.8.1.2
   5 H+ + 3 NADPH + Sulfite → 3 H2O + Hydrogen sulfide + 3 NADP+  (cytosol)
   Genes: WP_021690599.1 and WP_021691701.1